Glycosaminoglycan biosynthesis - keratan sulfate - Xiphophorus maculatus (southern platyfish)
KEGG pathway xma00533
Organism: Xiphophorus maculatus (southern platyfish) (Eukaryotes > Animals > Fishes > other Teleostei)
The steps and any description are KEGG's general ones. This genome's genes are matched to them by orthology.
Class: Metabolism > Glycan biosynthesis and metabolism

Genes
  fut8b (102216924): alpha-(1,6)-fucosyltransferase [K00717; EC 2.4.1.68]
  102221480: N-acetyllactosaminide beta-1,3-N-acetylglucosaminyltransferase 2-like [K00741; EC 2.4.1.149]
  b3gnt2b (102230398): N-acetyllactosaminide beta-1,3-N-acetylglucosaminyltransferase 2-like [K00741; EC 2.4.1.149]
  102233570: N-acetyllactosaminide beta-1,3-N-acetylglucosaminyltransferase 2-like [K00741; EC 2.4.1.149]
  102237208: N-acetyllactosaminide beta-1,3-N-acetylglucosaminyltransferase 2-like [K00741; EC 2.4.1.149]
  st3gal1 (102230934): CMP-N-acetylneuraminate-beta-galactosamide- alpha-2,3-sialyltransferase 1 [K00780; EC 2.4.3.2, 2.4.3.4]
  st3gal3b (102237009): CMP-N-acetylneuraminate-beta-1,4-galactoside alpha-2,3-sialyltransferase isoform X2 [K00781; EC 2.4.3.6]
  si:ch73-62b13.1 (102227014): carbohydrate sulfotransferase 1-like [K01022; EC 2.8.2.21]
  chst1 (102236602): carbohydrate sulfotransferase 1 [K01022; EC 2.8.2.21]
  st3gal2 (102234243): CMP-N-acetylneuraminate-beta-galactosamide- alpha-2,3-sialyltransferase 2 [K03368; EC 2.4.3.2, 2.4.3.4]
  chst2b (102238030): carbohydrate sulfotransferase 2 [K04745; EC 2.8.2.-]
  b4galt1l (102216445): beta-1,4-galactosyltransferase 1 [K07966; EC 2.4.1.22, 2.4.1.90, 2.4.1.38, 2.4.1.-]
  102219706: beta-1,4-galactosyltransferase 2-like [K07966; EC 2.4.1.22, 2.4.1.90, 2.4.1.38, 2.4.1.-]
  102223611: beta-1,4-galactosyltransferase 2-like isoform X1 [K07966; EC 2.4.1.22, 2.4.1.90, 2.4.1.38, 2.4.1.-]
  102224977: beta-1,4-galactosyltransferase 2-like [K07966; EC 2.4.1.22, 2.4.1.90, 2.4.1.38, 2.4.1.-]
  102235410: beta-1,4-galactosyltransferase 1-like [K07966; EC 2.4.1.22, 2.4.1.90, 2.4.1.38, 2.4.1.-]
  106700428: beta-1,4-galactosyltransferase 2-like isoform X1 [K07966; EC 2.4.1.22, 2.4.1.90, 2.4.1.38, 2.4.1.-]
  111606172: beta-1,4-galactosyltransferase 2-like [K07966; EC 2.4.1.22, 2.4.1.90, 2.4.1.38, 2.4.1.-]
  111606205: beta-1,4-galactosyltransferase 2-like [K07966; EC 2.4.1.22, 2.4.1.90, 2.4.1.38, 2.4.1.-]
  111606296: beta-1,4-galactosyltransferase 1-like [K07966; EC 2.4.1.22, 2.4.1.90, 2.4.1.38, 2.4.1.-]
  b4galt2 (102231933): beta-1,4-galactosyltransferase 2 [K07967; EC 2.4.1.22, 2.4.1.90, 2.4.1.38, 2.4.1.-]
  si:dkey-199f5.8 (102233588): beta-1,4-galactosyltransferase 3-like [K07968; EC 2.4.1.90, 2.4.1.38, 2.4.1.-]
  b4galt3 (102233843): beta-1,4-galactosyltransferase 3-like isoform X1 [K07968; EC 2.4.1.90, 2.4.1.38, 2.4.1.-]
  b4galt4 (102221477): beta-1,4-galactosyltransferase 4 [K07969; EC 2.4.1.90, 2.4.1.275, 2.4.1.-]
  b3gnt7l (102233281): UDP-GlcNAc:betaGal beta-1,3-N-acetylglucosaminyltransferase 7-like [K09664; EC 2.4.1.-]
  b3gnt7 (102234685): UDP-GlcNAc:betaGal beta-1,3-N-acetylglucosaminyltransferase 7 [K09664; EC 2.4.1.-]
  102228262: carbohydrate sulfotransferase 6-like isoform X1 [K09671; EC 2.8.2.-]
  102232774: carbohydrate sulfotransferase 6-like [K09671; EC 2.8.2.-]
  102233035: carbohydrate sulfotransferase 5-like [K09671; EC 2.8.2.-]
